7,8-dihydroneopterin triphosphate biosynthesis in Niastella populi

Class: Cofactor biosynthesis. Proteins placed by automatic annotation (unreviewed entries).

Sub-pathway: 7,8-dihydroneopterin triphosphate from GTP
Step 1 of 1: GTP cyclohydrolase I (EC 3.5.4.16). Genes: folE (A4R26_24390, A0A1V9FGM2)
  GTP + H2O = 7,8-dihydroneopterin 3'-triphosphate + formate + H(+) [RHEA:17473]
